One subsystem of AGORA2 Bacillus altitudinis 41KF2b, a genome-scale metabolic model of Bacillus altitudinis 41KF2b, version 2.01: 14 reactions and 18 genes.

reaction | equation | compartment | EC | gene rule | PMID
2-Hydroxybutyrate:NAD+ Oxidoreductase | 2-Hydroxybutyrate + NAD+ ⇌ 2-Oxobutanoate + H+ + NADH | cytosol | 1.1.1.27 | g.239788.CDS.2437 | -
Acetoacetyl Coenzyme A:Acetate Coa-Transferase | Acetoacetate + ATP + CoA → Acetoacetyl-CoA + AMP + Diphosphate | cytosol | 6.2.1.16 | (g.239788.CDS.1387 or g.239788.CDS.3241) or ((g.239788.CDS.1387 or g.239788.CDS.2753 or g.239788.CDS.1295 or g.239788.CDS.96 or g.239788.CDS.3620) and g.239788.CDS.3620) | -
methylmalonyl-CoA epimerase | (R)-methylmalonyl-CoA(5-) ⇌ (S)-methylmalonyl-CoA(5-) | cytosol | 5.1.99.1 | g.239788.CDS.2383 | -
(S)-Methylmalonyl-CoA hydrolase | H2O + (S)-methylmalonyl-CoA(5-) ⇌ Methylmalonate + CoA + H+ | cytosol | - | g.239788.CDS.884 | -
S 2 Methyl 3 oxopropanoyl CoA pyruvate carboxyltransferase | (S)-methylmalonyl-CoA(5-) + Pyruvate ⇌ Oxaloacetate + Propanoyl-CoA | cytosol | - | g.239788.CDS.411 | -
Malonyl CoA pyruvate carboxytransferase | Malonyl-CoA + Pyruvate ⇌ Acetyl-CoA + Oxaloacetate | cytosol | - | g.239788.CDS.411 | -
2-Methylcitrate Synthase | H2O + Oxaloacetate + Propanoyl-CoA → 2-methylcitrate(3-) + CoA + H+ | cytosol | 2.3.3.5 | g.239788.CDS.2634 | -
2-methylcitrate dehydratase | 2-methylcitrate(3-) → (Z)-but-2-ene-1,2,3-tricarboxylate + H2O | cytosol | 4.2.1.79 | g.239788.CDS.2216 | -
2-Methylisocitrate Dehydratase | (Z)-but-2-ene-1,2,3-tricarboxylate + H2O ⇌ (2S,3R)-3-hydroxybutane-1,2,3-tricarboxylate | cytosol | 4.2.1.99 | g.239788.CDS.679 | -
methylisocitrate lyase | (2S,3R)-3-hydroxybutane-1,2,3-tricarboxylate ⇌ Pyruvate + Succinate | cytosol | 4.1.3.30 | g.239788.CDS.2680 | -
Phosphate acetyltransferase | phosphate + Propanoyl-CoA → CoA + Propanoyl phosphate | cytosol | 2.3.1.8 | g.239788.CDS.957 | -
Propionate kinase | ADP + Propanoyl phosphate ⇌ ATP + Propionate | cytosol | 2.7.2.1 | g.239788.CDS.1727 | -
Acetate Coenzyme A Ligase (ADP-Forming) | ATP + CoA + Propionate → ADP + phosphate + Propanoyl-CoA | cytosol | 6.2.1.13 | g.239788.CDS.1363 and unknown gene | -
3-Oxopropanoate:NADP+ oxidoreductase (decarboxylating, CoA-acetylating) | CoA + 3-oxopropanoate + NADP+ ⇌ H+ + Malonyl-CoA + NADPH | cytosol | - | g.239788.CDS.44 | -

Subsystem: Propanoate metabolism